Anthocyanin biosynthesis - Raphanus sativus (radish)
KEGG pathway rsz00942
Organism: Raphanus sativus (radish) (Eukaryotes > Plants > Eudicots > Mustard family)
Genes are placed on KEGG's reference pathway by orthology. The organism may not use every step.
Class: Metabolism > Biosynthesis of other secondary metabolites

Anthocyanidins (aglycones) and anthocyanins (glycosides) are common plant pigments and belong to a structural subclass of flavonoids characterized by a 2-phenylbenzopyrylium unit. They are derived along the flavonoid modification pathways and further separated into three types, pelargonidin, cyanidin, and delphinidin, due to the different number of hydroxyl groups in the phenyl group.

## Reactions
  Pelargonidin 3-O-glucoside => Pelargonin. Pelargonidin 3-O-glucoside + UDP-glucose <=> Pelargonin + UDP (R07874, EC 2.4.1.298). Catalysed by anthocyanidin 3-O-glucoside 5-O-glucosyltransferase: 108821079, 108835428.
  Pelargonidin 3-O-glucoside => Pelargonidin 3-O-beta-D-sambubioside. Pelargonidin 3-O-glucoside + UDP-D-xylose <=> Pelargonidin 3-O-beta-D-sambubioside + UDP (R10290, EC 2.4.2.51). Catalysed by anthocyanidin 3-O-glucoside 2'''-O-xylosyltransferase: 108821920.
  Cyanidin 3-O-(6-O-p-coumaroyl)glucoside => Cyanidin 3-O-(6-O-p-coumaroyl)glucoside-5-O-glucoside. Cyanidin 3-O-(6-O-p-coumaroyl)glucoside + UDP-glucose <=> Cyanidin 3-O-(6-O-p-coumaroyl)glucoside-5-O-glucoside + UDP (R06547, EC 2.4.1.298). Catalysed by anthocyanidin 3-O-glucoside 5-O-glucosyltransferase: 108821079, 108835428.
  Cyanidin 3-O-glucoside => Cyanidin 3,5-O-diglucoside. Cyanidin 3-O-glucoside + UDP-glucose <=> Cyanidin 3,5-O-diglucoside + UDP (R06546, EC 2.4.1.298). Catalysed by anthocyanidin 3-O-glucoside 5-O-glucosyltransferase: 108821079, 108835428.
  Cyanidin 3-O-glucoside => Cyanidin 3-O-beta-D-sambubioside. Cyanidin 3-O-glucoside + UDP-D-xylose <=> Cyanidin 3-O-beta-D-sambubioside + UDP (R10291, EC 2.4.2.51). Catalysed by anthocyanidin 3-O-glucoside 2'''-O-xylosyltransferase: 108821920.
  Delphinidin 3-O-glucoside => Delphinidin 3,5-diglucoside. Delphinidin 3-O-glucoside + UDP-glucose <=> Delphinidin 3,5-diglucoside + UDP (R07911, EC 2.4.1.298). Catalysed by anthocyanidin 3-O-glucoside 5-O-glucosyltransferase: 108821079, 108835428.
  Delphinidin 3-O-glucoside => Delphinidin 3-O-beta-D-sambubioside. Delphinidin 3-O-glucoside + UDP-D-xylose <=> Delphinidin 3-O-beta-D-sambubioside + UDP (R10292, EC 2.4.2.51). Catalysed by anthocyanidin 3-O-glucoside 2'''-O-xylosyltransferase: 108821920.
